# Folate transport and metabolism - Neogale vison (American mink)
KEGG pathway nvs04981
Organism: Neogale vison (American mink) (Eukaryotes > Animals > Mammals > Carnivora)
The steps and any description are KEGG's general ones. This genome's genes are matched to them by orthology.
Class: Organismal Systems > Digestive system

Genes:
  DHFR (122918093): dihydrofolate reductase [K00287; EC 1.5.1.3]
  MTHFD1 (122894485): C-1-tetrahydrofolate synthase, cytoplasmic [K00288; EC 1.5.1.5, 3.5.4.9, 6.3.4.3]
  BHMT (122901114): betaine--homocysteine S-methyltransferase 1 [K00544; EC 2.1.1.5]
  MTR (122900633): methionine synthase isoform X1 [K00548; EC 2.1.1.13]
  122898868: thymidylate synthase-like [K00560; EC 2.1.1.45]
  TYMS (122903000): thymidylate synthase [K00560; EC 2.1.1.45]
  SHMT2 (122891481): serine hydroxymethyltransferase, mitochondrial [K00600; EC 2.1.2.1]
  SHMT1 (122906871): serine hydroxymethyltransferase, cytosolic [K00600; EC 2.1.2.1]
  122905326: folylpolyglutamate synthase, mitochondrial-like [K01930; EC 6.3.2.17]
  FPGS (122917225): folylpolyglutamate synthase, mitochondrial isoform X1 [K01930; EC 6.3.2.17]
  MTHFS (122893433): 5-formyltetrahydrofolate cyclo-ligase isoform X1 [K01934; EC 6.3.3.2]
  SLCO1B3 (122891204): solute carrier organic anion transporter family member 1B3 [K05043]
  ABCC1 (122895586): multidrug resistance-associated protein 1 [K05665; EC 7.6.2.3]
  ABCC2 (122901012): ATP-binding cassette sub-family C member 2 [K05666]
  ABCC3 (122906573): ATP-binding cassette sub-family C member 3 isoform X1 [K05667]
  ABCC5 (122908744): multidrug resistance-associated protein 5 isoform X1 [K05668]
  ABCC4 (122907189): ATP-binding cassette sub-family C member 4 isoform X1 [K05673]
  ABCG2 (122889427): broad substrate specificity ATP-binding cassette transporter ABCG2 isoform X1 [K05681]
  SLC22A6 (122913030): solute carrier family 22 member 6 [K08203]
  SLC22A8 (122913032): solute carrier family 22 member 8 isoform X1 [K08205]
  122912627: folate receptor alpha-like isoform X1 [K13649]
  FOLR2 (122912628): folate receptor beta [K13649]
  122912630: folate receptor gamma-like [K13649]
  SLCO2B1 (122912578): solute carrier organic anion transporter family member 2B1 isoform X1 [K14352]
  FOLH1B (122912501): putative N-acetylated-alpha-linked acidic dipeptidase isoform X1 [K14592; EC 3.4.17.21]
  SLC19A1 (122908235): reduced folate transporter isoform X1 [K14609]
  SLC46A1 (122906418): proton-coupled folate transporter [K14613]
  MTHFR (122899460): methylenetetrahydrofolate reductase isoform X1 [K25004; EC 1.5.1.53]
